# 676753294 targets

Organism: Sisymbrium irio
Source: PlantRegMap
Method: promoter motif matches that lie in conserved elements or pass the FunTFBS conservation filter

Targets with a functional binding site (FunTFBS) (10):
676712132, 676793218, 676723938, 676761928, 676720782, 676758712, 676749616, 676742180, 676774818, 676740576

Targets with a motif in a conserved element (65):
676737702, 676762458, 676715244, 676779384, 676735102, 676736932, 676786306, 676760472, 676726134, 676764828, 676745356, 676729504, 676734844, 676715856, 676793808, 676767208, 676757656, 676777706, 676791102, 676776584, 676758222, 676774654, 676763898, 676760796, 676727646,
676753846, 676786804, 676709568, 676736928, 676785642, 676758512, 676789864, 676725858, 676714300, 676742758, 676740582, 676782444, 676767126, 676764646, 676733674, 676711682, 676742350, 676739574, 676724470, 676773052, 676774718, 676749314, 676753616, 676731184, 676743902,
676754782, 676717274, 676776656, 676787882, 676740632, 676745232, 676729536, 676794676, 676716584, 676758404, 676724528, 676760652, 676788584, 676731722, 676780944
